ecModel_batch (Yeast-Species-GEMs, ec_Kluyveromyces_lactis_GEM): Reactions with no subsystem (part 13 of 17)
Organism: Kluyveromyces lactis
3409 reactions and 647 genes.

- 2-phenylethanol [cytoplasm] -> 2-phenylethanol [mitochondrion]. 2-phenylethanol transport (reversible), no gene assigned.
- 2-phenylethanol [mitochondrion] -> 2-phenylethanol [cytoplasm]. 2-phenylethanol transport, no gene assigned.
- (2S)-2-isopropyl-3-oxosuccinate [cytoplasm] -> (2S)-2-isopropyl-3-oxosuccinate [mitochondrion]. 3-carboxy-4-methyl-2-oxopentanoate transport, no gene assigned.
- (2S)-2-isopropyl-3-oxosuccinate [mitochondrion] -> (2S)-2-isopropyl-3-oxosuccinate [cytoplasm]. 3-carboxy-4-methyl-2-oxopentanoate transport (reversible), no gene assigned.
- (S)-3-methyl-2-oxopentanoate [cytoplasm] -> (S)-3-methyl-2-oxopentanoate [mitochondrion]. 3-methyl-2-oxopentanoate transport, no gene assigned.
- (S)-3-methyl-2-oxopentanoate [mitochondrion] -> (S)-3-methyl-2-oxopentanoate [cytoplasm]. 3-methyl-2-oxopentanoate transport (reversible), no gene assigned.
- (S)-3-methyl-2-oxopentanoate [cytoplasm] -> (S)-3-methyl-2-oxopentanoate [extracellular]. 3-methyl-oxopentanoate trasport (reversible), no gene assigned.
- (S)-3-methyl-2-oxopentanoate [extracellular] -> (S)-3-methyl-2-oxopentanoate [cytoplasm]. 3-methyl-oxopentanoate trasport, no gene assigned.
- 3-methylbutanal [cytoplasm] -> 3-methylbutanal [extracellular]. 3-methylbutanal transport, no gene assigned.
- 3-methylbutanal [extracellular] -> 3-methylbutanal [cytoplasm]. 3-methylbutanal transport (reversible), no gene assigned.
- 3-methylbutanal [cytoplasm] -> 3-methylbutanal [mitochondrion]. 3-methylbutanal transport, no gene assigned.
- 3-methylbutanal [mitochondrion] -> 3-methylbutanal [cytoplasm]. 3-methylbutanal transport (reversible), no gene assigned.
- 3-hexaprenyl-4-hydroxybenzoic acid [cytoplasm] -> 3-hexaprenyl-4-hydroxybenzoic acid [mitochondrion]. 3-octaprenyl-4-hydroxybenzoate transport, no gene assigned.
- 3-hexaprenyl-4-hydroxybenzoic acid [mitochondrion] -> 3-hexaprenyl-4-hydroxybenzoic acid [cytoplasm]. 3-octaprenyl-4-hydroxybenzoate transport (reversible), no gene assigned.
- 3-hexaprenyl-4-hydroxybenzoic acid + 0.5 oxygen -> pmet_r_0043 in the cytoplasm. 3-hexaprenyl-4,5-dihydroxybenzoate hydroxylase (arm), encoded by YAH1 or ARH1.
- 4-hydroxy-2-oxoglutarate [cytoplasm] -> 4-hydroxy-2-oxoglutarate [mitochondrion]. 4-hydroxy-2-oxoglutarate transport, no gene assigned.
- 4-hydroxy-2-oxoglutarate [mitochondrion] -> 4-hydroxy-2-oxoglutarate [cytoplasm]. 4-hydroxy-2-oxoglutarate transport (reversible), no gene assigned.
- 4-hydroxy-2-oxoglutarate [cytoplasm] -> 4-hydroxy-2-oxoglutarate [peroxisome]. 4-hydroxy-2-oxoglutarate transport, no gene assigned.
- 4-hydroxy-2-oxoglutarate [peroxisome] -> 4-hydroxy-2-oxoglutarate [cytoplasm]. 4-hydroxy-2-oxoglutarate transport (reversible), no gene assigned.
- dCMP + H2O -> deoxycytidine + phosphate in the cytoplasm. 5'-nucleotidase (dCMP), no gene assigned.
- dTMP + H2O -> phosphate + thymidine in the cytoplasm. 5'-nucleotidase (dTMP), no gene assigned.
- ATP + thymidine -> ADP + dTMP + H+ in the cytoplasm. thymidine kinase (ATP:thymidine), no gene assigned.
- thymidine [cytoplasm] -> thymidine [extracellular]. thymidine transport (reversible), no gene assigned.
- thymidine [extracellular] -> thymidine [cytoplasm]. thymidine transport, no gene assigned.
- 7,8-diaminononanoate [extracellular] -> 7,8-diaminononanoate [cytoplasm]. 7,8-diaminononanoate transport, no gene assigned.
- 7,8-diaminononanoate [cytoplasm] -> 7,8-diaminononanoate [extracellular]. 7,8-diaminononanoate transport (reversible), no gene assigned.
- adenosine 3',5'-bismonophosphate [cytoplasm] -> adenosine 3',5'-bismonophosphate [mitochondrion]. adenosine 3',5'-bisphosphate transport, encoded by YPR011C.
- adenosine 3',5'-bismonophosphate [mitochondrion] -> adenosine 3',5'-bismonophosphate [cytoplasm]. adenosine 3',5'-bisphosphate transport (reversible), encoded by YPR011C.
- adenosine 3',5'-bismonophosphate [cytoplasm] -> adenosine 3',5'-bismonophosphate [extracellular]. PAP uniport (reversible), no gene assigned.
- adenosine 3',5'-bismonophosphate [extracellular] -> adenosine 3',5'-bismonophosphate [cytoplasm]. PAP uniport, no gene assigned.
- ceramide-1 (C24) [Golgi] -> ceramide-1 (C24) [endoplasmic reticulum]. ceramide transport, no gene assigned.
- ceramide-1 (C24) [endoplasmic reticulum] -> ceramide-1 (C24) [Golgi]. ceramide transport (reversible), no gene assigned.
- ceramide-1 (C24) [Golgi] -> 0.652142 ceramide backbone [Golgi] + 0.284483 C18:0 chain [cytoplasm] + 0.368644 C24:0 chain [cytoplasm]. ceramide-1 (C24) [Golgi] SLIME rxn, no gene assigned.
- ceramide-2 (C24) [Golgi] -> ceramide-2 (C24) [endoplasmic reticulum]. ceramide transport, no gene assigned.
- ceramide-2 (C24) [endoplasmic reticulum] -> ceramide-2 (C24) [Golgi]. ceramide transport (reversible), no gene assigned.
- ceramide-2 (C24) [Golgi] -> 0.668141 ceramide backbone [Golgi] + 0.284483 C18:0 chain [cytoplasm] + 0.368644 C24:0 chain [cytoplasm]. ceramide-2 (C24) [Golgi] SLIME rxn, no gene assigned.
- ceramide-1 (C26) [Golgi] -> ceramide-1 (C26) [endoplasmic reticulum]. ceramide transport, no gene assigned.
- ceramide-1 (C26) [endoplasmic reticulum] -> ceramide-1 (C26) [Golgi]. ceramide transport (reversible), no gene assigned.
- ceramide-1 (C26) [Golgi] -> 0.680196 ceramide backbone [Golgi] + 0.284483 C18:0 chain [cytoplasm] + 0.396698 C26:0 chain [cytoplasm]. ceramide-1 (C26) [Golgi] SLIME rxn, no gene assigned.
- ceramide-2 (C26) [Golgi] -> ceramide-2 (C26) [endoplasmic reticulum]. ceramide transport, no gene assigned.
- ceramide-2 (C26) [endoplasmic reticulum] -> ceramide-2 (C26) [Golgi]. ceramide transport (reversible), no gene assigned.
- ceramide-2 (C26) [Golgi] -> 0.696195 ceramide backbone [Golgi] + 0.284483 C18:0 chain [cytoplasm] + 0.396698 C26:0 chain [cytoplasm]. ceramide-2 (C26) [Golgi] SLIME rxn, no gene assigned.
- ATP + dCMP -> ADP + dCDP in the cytoplasm. cytidylate kinase (dCMP), no gene assigned.
- dCDP [cytoplasm] -> dCDP [nucleus]. dCDP transport, no gene assigned.
- dCDP [nucleus] -> dCDP [cytoplasm]. dCDP transport (reversible), no gene assigned.
- ADP + dCDP -> ATP + dCMP in the cytoplasm. cytidylate kinase (dCMP) (reversible), no gene assigned.
- D-arabinose [extracellular] -> D-arabinose [cytoplasm]. D-arabinose transport, encoded by HXT7 or HXT4.
- D-arabinose + H+ + NADPH -> NADP(+) + D-arabinitol in the cytoplasm. arabinose reductase (D-arabinose), no gene assigned.
- NAD + D-arabinitol -> D-xylulose + H+ + NADH in the cytoplasm. D-arabinitol:NAT 4-oxidoreductase (EC 1.1.1.11), no gene assigned.
- NAD + D-arabinitol -> H+ + NADH + D-ribulose in the cytoplasm. D-arabinitol:D+ 2-oxidoreductase (D-ribulose-forming) (EC 1.1.1.250), encoded by KLLA0_A11352g.
- H+ + NADH + D-ribulose -> NAD + D-arabinitol in the cytoplasm. D-arabinitol:D+ 2-oxidoreductase (D-ribulose-forming) (reversible) (EC 1.1.1.250), encoded by KLLA0_A11352g.
- D-arabinose [cytoplasm] -> D-arabinose [extracellular]. D-arabinose transport (reversible), encoded by HXT7 or HXT4.
- D-erythrose 4-phosphate [cytoplasm] -> D-erythrose 4-phosphate [mitochondrion]. D-erythrose 4-phosphate transport, no gene assigned.
- D-erythrose 4-phosphate [mitochondrion] -> D-erythrose 4-phosphate [cytoplasm]. D-erythrose 4-phosphate transport (reversible), no gene assigned.
- alpha-D-glucosamine 6-phosphate [extracellular] -> alpha-D-glucosamine 6-phosphate [cytoplasm]. D-glucosamine 6-phosphate uniport, no gene assigned.
- alpha-D-glucosamine 6-phosphate [cytoplasm] -> alpha-D-glucosamine 6-phosphate [extracellular]. D-glucosamine 6-phosphate uniport (reversible), no gene assigned.
- D-xylose [extracellular] -> D-xylose [cytoplasm]. D-xylose transport, encoded by HXT4.
- D-xylose [cytoplasm] -> D-xylose [extracellular]. D-xylose transport (reversible), encoded by HXT4.
- deamido-NAD(+) [cytoplasm] -> deamido-NAD(+) [nucleus]. deamino-NAD+ diffusion, no gene assigned.
- deamido-NAD(+) [nucleus] -> deamido-NAD(+) [cytoplasm]. deamino-NAD+ diffusion (reversible), no gene assigned.
- dihydrofolic acid [cytoplasm] -> dihydrofolic acid [mitochondrion]. dihydrofolate transport, no gene assigned.
- dihydrofolic acid [mitochondrion] -> dihydrofolic acid [cytoplasm]. dihydrofolate transport (reversible), no gene assigned.
- 7,8-dihydropteroate [cytoplasm] -> 7,8-dihydropteroate [mitochondrion]. dihydropteroate transport, no gene assigned.
- 7,8-dihydropteroate [mitochondrion] -> 7,8-dihydropteroate [cytoplasm]. dihydropteroate transport (reversible), no gene assigned.
- dihydroxyacetone phosphate [mitochondrion] -> dihydroxyacetone phosphate [cytoplasm]. dihydroxyacetone phosphate transport, no gene assigned.
- dihydroxyacetone phosphate -> methylglyoxal + phosphate in the cytoplasm. methylglyoxal synthase, no gene assigned.
- dihydroxyacetone phosphate [cytoplasm] -> dihydroxyacetone phosphate [endoplasmic reticulum membrane]. dihydroxyacetone phosphate transport, cytoplasm-ER membrane, no gene assigned.
- dihydroxyacetone phosphate [endoplasmic reticulum membrane] -> dihydroxyacetone phosphate [cytoplasm]. dihydroxyacetone phosphate transport, cytoplasm-ER membrane (reversible), no gene assigned.
- dihydroxyacetone phosphate [cytoplasm] -> dihydroxyacetone phosphate [lipid particle]. dihydroxyacetone phosphate transport, cytoplasm-lipid particle, no gene assigned.
- dihydroxyacetone phosphate [lipid particle] -> dihydroxyacetone phosphate [cytoplasm]. dihydroxyacetone phosphate transport, cytoplasm-lipid particle (reversible), no gene assigned.
- dihydroxyacetone phosphate [cytoplasm] -> dihydroxyacetone phosphate [mitochondrion]. dihydroxyacetone phosphate transport (reversible), no gene assigned.
- dTTP [extracellular] -> dTTP [cytoplasm]. dTTP uniport, no gene assigned.
- dTTP [cytoplasm] -> dTTP [extracellular]. dTTP uniport (reversible), no gene assigned.
- dUDP [cytoplasm] -> dUDP [nucleus]. dUDP diffusion, no gene assigned.
- dUDP [nucleus] -> dUDP [cytoplasm]. dUDP diffusion (reversible), no gene assigned.
- ethanol [cytoplasm] -> ethanol [extracellular]. ethanol transport, no gene assigned.
- ethanol [extracellular] -> ethanol [cytoplasm]. ethanol transport (reversible), no gene assigned.
- ethanol [cytoplasm] -> ethanol [mitochondrion]. ethanol transport, mitochondrial, no gene assigned.
- ethanol [mitochondrion] -> ethanol [cytoplasm]. ethanol transport, mitochondrial (reversible), no gene assigned.
- farnesyl diphosphate [cytoplasm] -> farnesyl diphosphate [mitochondrion]. farnesyl diphosphate transport, no gene assigned.
- farnesyl diphosphate [mitochondrion] -> farnesyl diphosphate [cytoplasm]. farnesyl diphosphate transport (reversible), no gene assigned.
- farnesyl diphosphate [cytoplasm] -> farnesyl diphosphate [lipid particle]. farnesyl diphosphate transport, no gene assigned.
- farnesyl diphosphate [lipid particle] -> farnesyl diphosphate [cytoplasm]. farnesyl diphosphate transport (reversible), no gene assigned.
- decanoate [cytoplasm] -> decanoate [peroxisome]. fatty acid transport, no gene assigned.
- decanoate [peroxisome] -> decanoate [cytoplasm]. fatty acid transport (reversible), no gene assigned.
- decanoate [cytoplasm] -> decanoate [extracellular]. decanoate (n-C10:0) transport (reversible), no gene assigned.
- decanoate [extracellular] -> decanoate [cytoplasm]. decanoate (n-C10:0) transport, no gene assigned.
- laurate [cytoplasm] -> laurate [peroxisome]. fatty acid transport, encoded by PXA2 and PXA1.
- laurate [peroxisome] -> laurate [cytoplasm]. fatty acid transport (reversible), encoded by PXA2 and PXA1.
- laurate [cytoplasm] -> laurate [endoplasmic reticulum membrane]. laurate transport, cytoplasm-ER membrane, no gene assigned.
- laurate [endoplasmic reticulum membrane] -> laurate [lipid particle]. laurate transport, ER membrane-lipid particle, no gene assigned.
- laurate [lipid particle] -> laurate [endoplasmic reticulum membrane]. laurate transport, ER membrane-lipid particle (reversible), no gene assigned.
- laurate [endoplasmic reticulum membrane] -> laurate [cytoplasm]. laurate transport, cytoplasm-ER membrane (reversible), no gene assigned.
- laurate [cytoplasm] -> laurate [extracellular]. laurate (n-C12:0) transport (reversible), no gene assigned.
- laurate [extracellular] -> laurate [cytoplasm]. laurate (n-C12:0) transport, no gene assigned.
- myristate [cytoplasm] -> myristate [peroxisome]. fatty acid transport, encoded by PXA2 and PXA1.
- myristate [peroxisome] -> myristate [cytoplasm]. fatty acid transport (reversible), encoded by PXA2 and PXA1.
- myristate [cytoplasm] -> myristate [endoplasmic reticulum membrane]. myristate transport, cytoplasm-ER membrane, no gene assigned.
- myristate [endoplasmic reticulum membrane] -> myristate [lipid particle]. myristate transport, ER membrane-lipid particle, no gene assigned.
- myristate [lipid particle] -> myristate [endoplasmic reticulum membrane]. myristate transport, ER membrane-lipid particle (reversible), no gene assigned.
- myristate [endoplasmic reticulum membrane] -> myristate [cytoplasm]. myristate transport, cytoplasm-ER membrane (reversible), no gene assigned.
- myristate [cytoplasm] -> myristate [extracellular]. myristate (n-C14:0) transport (reversible), no gene assigned.
- myristate [extracellular] -> myristate [cytoplasm]. myristate (n-C14:0) transport, no gene assigned.
- palmitate [cytoplasm] -> palmitate [peroxisome]. fatty acid transport, encoded by PXA2 and PXA1.
- palmitate [peroxisome] -> palmitate [cytoplasm]. fatty acid transport (reversible), encoded by PXA2 and PXA1.
- palmitate [cytoplasm] -> palmitate [endoplasmic reticulum membrane]. palmitate transport, cytoplasm-ER membrane, no gene assigned.
- palmitate [endoplasmic reticulum membrane] -> palmitate [cytoplasm]. palmitate transport, cytoplasm-ER membrane (reversible), no gene assigned.
- palmitate [cytoplasm] -> palmitate [lipid particle]. hexadecanoate (n-C16:0) transport, cytoplasm-lipid particle, no gene assigned.
- palmitate [lipid particle] -> palmitate [cytoplasm]. hexadecanoate (n-C16:0) transport, cytoplasm-lipid particle (reversible), no gene assigned.
- palmitate [cytoplasm] -> palmitate [extracellular]. hexadecanoate (n-C16:0) transport (reversible), no gene assigned.
- palmitate [extracellular] -> palmitate [cytoplasm]. hexadecanoate (n-C16:0) transport, no gene assigned.
- palmitate [cytoplasm] -> palmitate [cell envelope]. palmitate transport, cell envelope-cytoplasm (reversible), no gene assigned.
- palmitate [cell envelope] -> palmitate [cytoplasm]. palmitate transport, cell envelope-cytoplasm, no gene assigned.
- palmitate [cytoplasm] -> palmitate [mitochondrial membrane]. palmitate transport, mitochondrial membrane-cytoplasm (reversible), no gene assigned.
- palmitate [mitochondrial membrane] -> palmitate [cytoplasm]. palmitate transport, mitochondrial membrane-cytoplasm, no gene assigned.
- octanoate [cytoplasm] -> octanoate [peroxisome]. fatty acid transport, no gene assigned.
- octanoate [peroxisome] -> octanoate [cytoplasm]. fatty acid transport (reversible), no gene assigned.
- octanoate [cytoplasm] -> octanoate [extracellular]. octanoate (n-C8:0) transport (reversible), no gene assigned.
- octanoate [extracellular] -> octanoate [cytoplasm]. octanoate (n-C8:0) transport, no gene assigned.
- glycerol 3-phosphate [cytoplasm] -> glycerol 3-phosphate [mitochondrion]. glycerol-3-phosphate shuttle, no gene assigned.
- glycerol 3-phosphate [mitochondrion] -> glycerol 3-phosphate [mitochondrial membrane]. glycerol 3-phosphate transport, mitochondrion-mitochondrial membrane, no gene assigned.
- glycerol 3-phosphate [mitochondrial membrane] -> glycerol 3-phosphate [mitochondrion]. glycerol 3-phosphate transport, mitochondrion-mitochondrial membrane (reversible), no gene assigned.
- glycerol 3-phosphate [mitochondrion] -> glycerol 3-phosphate [cytoplasm]. glycerol-3-phosphate shuttle (reversible), no gene assigned.
- glycerol 3-phosphate [cytoplasm] -> glycerol 3-phosphate [endoplasmic reticulum membrane]. glycerol 3-phosphate transport, cytoplasm-ER membrane, no gene assigned.
- glycerol 3-phosphate [endoplasmic reticulum membrane] -> glycerol 3-phosphate [cytoplasm]. glycerol 3-phosphate transport, cytoplasm-ER membrane (reversible), no gene assigned.
- glycerol 3-phosphate [cytoplasm] -> glycerol 3-phosphate [lipid particle]. glycerol 3-phosphate transport, cytoplasm-lipid particle, no gene assigned.
- glycerol 3-phosphate [lipid particle] -> glycerol 3-phosphate [cytoplasm]. glycerol 3-phosphate transport, cytoplasm-lipid particle (reversible), no gene assigned.
- 3-hydroxy-3-methylglutaryl-CoA [cytoplasm] -> 3-hydroxy-3-methylglutaryl-CoA [mitochondrion]. hydroxymethylglutaryl-CoA transport, no gene assigned.
- 3-hydroxy-3-methylglutaryl-CoA [mitochondrion] -> 3-hydroxy-3-methylglutaryl-CoA [cytoplasm]. hydroxymethylglutaryl-CoA transport (reversible), no gene assigned.
- hypoxanthine [extracellular] -> hypoxanthine [cytoplasm]. hypoxanthine transport, no gene assigned.
- hypoxanthine [cytoplasm] -> hypoxanthine [extracellular]. hypoxanthine transport (reversible), no gene assigned.
- indol-3-ylacetaldehyde [cytoplasm] -> indol-3-ylacetaldehyde [mitochondrion]. indole-3-acetaldehyde transport, no gene assigned.
- indol-3-ylacetaldehyde [mitochondrion] -> indol-3-ylacetaldehyde [cytoplasm]. indole-3-acetaldehyde transport (reversible), no gene assigned.
- indol-3-ylacetaldehyde [cytoplasm] -> indol-3-ylacetaldehyde [extracellular]. indole-3-acetaldehyde transport, no gene assigned.
- indol-3-ylacetaldehyde [extracellular] -> indol-3-ylacetaldehyde [cytoplasm]. indole-3-acetaldehyde transport (reversible), no gene assigned.
- H2O + indol-3-ylacetaldehyde + NAD -> 2 H+ + indole-3-acetate + NADH in the cytoplasm. Indole-3-acetaldehyde:NAD+ oxidoreductase (EC 1.2.1.3), encoded by HFD1.
- indole-3-acetate [cytoplasm] -> indole-3-acetate [mitochondrion]. indole-3-acetate transport, no gene assigned.
- indole-3-acetate [mitochondrion] -> indole-3-acetate [cytoplasm]. indole-3-acetate transport (reversible), no gene assigned.
- isoamylol [cytoplasm] -> isoamylol [extracellular]. isoamyl alcohol transport, no gene assigned.
- isoamylol [extracellular] -> isoamylol [cytoplasm]. isoamyl alcohol transport (reversible), no gene assigned.
- isoamylol [cytoplasm] -> isoamylol [mitochondrion]. isoamyl alcohol transport, no gene assigned.
- isoamylol [mitochondrion] -> isoamylol [cytoplasm]. isoamyl alcohol transport (reversible), no gene assigned.
- isobutanol [cytoplasm] -> isobutanol [extracellular]. isobutyl alcohol transport, no gene assigned.
- isobutanol [extracellular] -> isobutanol [cytoplasm]. isobutyl alcohol transport (reversible), no gene assigned.
- isobutanol [cytoplasm] -> isobutanol [mitochondrion]. isobutyl alcohol transport, no gene assigned.
- isobutanol [mitochondrion] -> isobutanol [cytoplasm]. isobutyl alcohol transport (reversible), no gene assigned.
- L-arabinitol [extracellular] -> L-arabinitol [cytoplasm]. L-arabinitol transport, no gene assigned.
- L-arabinitol + NAD -> H+ + NADH + L-xylulose in the cytoplasm. L-arabinitol:NAD+ 4-oxidoreductase (L-xylulose-forming) (EC 1.1.1.12), no gene assigned.
- L-arabinitol [cytoplasm] -> L-arabinitol [extracellular]. L-arabinitol transport (reversible), no gene assigned.
- L-arabinose [extracellular] -> L-arabinose [cytoplasm]. L-arabinoase transport, encoded by HXT7 or HXT4.
- L-arabinose [cytoplasm] -> L-arabinose [extracellular]. L-arabinoase transport (reversible), encoded by HXT7 or HXT4.
- erythro-4-hydroxy-L-glutamic acid [cytoplasm] -> erythro-4-hydroxy-L-glutamic acid [mitochondrion]. L-erythro-4-hydroxyglutamate transport, no gene assigned.
- erythro-4-hydroxy-L-glutamic acid [mitochondrion] -> erythro-4-hydroxy-L-glutamic acid [cytoplasm]. L-erythro-4-hydroxyglutamate transport (reversible), no gene assigned.
- erythro-4-hydroxy-L-glutamic acid [cytoplasm] -> erythro-4-hydroxy-L-glutamic acid [peroxisome]. L-erythro-4-hydroxyglutamate transport, no gene assigned.
- erythro-4-hydroxy-L-glutamic acid [peroxisome] -> erythro-4-hydroxy-L-glutamic acid [cytoplasm]. L-erythro-4-hydroxyglutamate transport (reversible), no gene assigned.
- L-glutamic 5-semialdehyde -> 1-pyrroline-5-carboxylate + H+ + H2O in the cytoplasm. L-glutamate 5-semialdehyde dehydratase, no gene assigned.
- 1-pyrroline-5-carboxylate + H+ + H2O -> L-glutamic 5-semialdehyde in the cytoplasm. L-glutamate 5-semialdehyde dehydratase (reversible), no gene assigned.
- L-homoserine [extracellular] -> L-homoserine [cytoplasm]. L-homoserine transport, no gene assigned.
- L-homoserine [cytoplasm] -> L-homoserine [extracellular]. L-homoserine transport (reversible), no gene assigned.
- L-glucitol [extracellular] -> L-glucitol [cytoplasm]. L-sorbitol transport, encoded by HXT15 or HXT13 or HXT16 or HXT17.
- L-glucitol [cytoplasm] -> L-glucitol [extracellular]. L-sorbitol transport (reversible), encoded by HXT15 or HXT13 or HXT16 or HXT17.
- mannan [cytoplasm] -> mannan [endoplasmic reticulum]. mannan transport, no gene assigned.
- mannan [endoplasmic reticulum] -> mannan [cytoplasm]. mannan transport (reversible), no gene assigned.
- mannosylinositol phosphorylceramide A (C24) [Golgi] -> mannosylinositol phosphorylceramide A (C24) [endoplasmic reticulum]. MIPC transport, no gene assigned.
- mannosylinositol phosphorylceramide A (C24) [endoplasmic reticulum] -> mannosylinositol phosphorylceramide A (C24) [Golgi]. MIPC transport (reversible), no gene assigned.
- mannosylinositol phosphorylceramide B (C24) [Golgi] -> mannosylinositol phosphorylceramide B (C24) [endoplasmic reticulum]. MIPC transport, no gene assigned.
- mannosylinositol phosphorylceramide B (C24) [endoplasmic reticulum] -> mannosylinositol phosphorylceramide B (C24) [Golgi]. MIPC transport (reversible), no gene assigned.
- mannosylinositol phosphorylceramide B' (C24) [Golgi] -> mannosylinositol phosphorylceramide B' (C24) [endoplasmic reticulum]. MIPC transport, no gene assigned.
- mannosylinositol phosphorylceramide B' (C24) [endoplasmic reticulum] -> mannosylinositol phosphorylceramide B' (C24) [Golgi]. MIPC transport (reversible), no gene assigned.
- mannosylinositol phosphorylceramide C (C24) [Golgi] -> mannosylinositol phosphorylceramide C (C24) [endoplasmic reticulum]. MIPC transport, no gene assigned.
- mannosylinositol phosphorylceramide C (C24) [endoplasmic reticulum] -> mannosylinositol phosphorylceramide C (C24) [Golgi]. MIPC transport (reversible), no gene assigned.
- mannosylinositol phosphorylceramide D (C24) [Golgi] -> mannosylinositol phosphorylceramide D (C24) [endoplasmic reticulum]. MIPC transport, no gene assigned.
- mannosylinositol phosphorylceramide D (C24) [endoplasmic reticulum] -> mannosylinositol phosphorylceramide D (C24) [Golgi]. MIPC transport (reversible), no gene assigned.
- mannosylinositol phosphorylceramide A (C26) [Golgi] -> mannosylinositol phosphorylceramide A (C26) [endoplasmic reticulum]. MIPC transport, no gene assigned.
- mannosylinositol phosphorylceramide A (C26) [endoplasmic reticulum] -> mannosylinositol phosphorylceramide A (C26) [Golgi]. MIPC transport (reversible), no gene assigned.
- mannosylinositol phosphorylceramide B (C26) [Golgi] -> mannosylinositol phosphorylceramide B (C26) [endoplasmic reticulum]. MIPC transport, no gene assigned.
- mannosylinositol phosphorylceramide B (C26) [endoplasmic reticulum] -> mannosylinositol phosphorylceramide B (C26) [Golgi]. MIPC transport (reversible), no gene assigned.
- mannosylinositol phosphorylceramide B' (C26) [Golgi] -> mannosylinositol phosphorylceramide B' (C26) [endoplasmic reticulum]. MIPC transport, no gene assigned.
- mannosylinositol phosphorylceramide B' (C26) [endoplasmic reticulum] -> mannosylinositol phosphorylceramide B' (C26) [Golgi]. MIPC transport (reversible), no gene assigned.
- mannosylinositol phosphorylceramide C (C26) [Golgi] -> mannosylinositol phosphorylceramide C (C26) [endoplasmic reticulum]. MIPC transport, no gene assigned.
- mannosylinositol phosphorylceramide C (C26) [endoplasmic reticulum] -> mannosylinositol phosphorylceramide C (C26) [Golgi]. MIPC transport (reversible), no gene assigned.
- mannosylinositol phosphorylceramide D (C26) [Golgi] -> mannosylinositol phosphorylceramide D (C26) [endoplasmic reticulum]. MIPC transport, no gene assigned.
- mannosylinositol phosphorylceramide D (C26) [endoplasmic reticulum] -> mannosylinositol phosphorylceramide D (C26) [Golgi]. MIPC transport (reversible), no gene assigned.
- palmitoyl-CoA [cytoplasm] -> palmitoyl-CoA [endoplasmic reticulum]. palmitoyl-CoA transport, no gene assigned.
- palmitoyl-CoA [endoplasmic reticulum] -> palmitoyl-CoA [cytoplasm]. palmitoyl-CoA transport (reversible), no gene assigned.
- palmitoyl-CoA [cytoplasm] -> palmitoyl-CoA [endoplasmic reticulum membrane]. palmitoyl-CoA transport, cytoplasm-ER membrane, no gene assigned.
- palmitoyl-CoA [endoplasmic reticulum membrane] -> palmitoyl-CoA [cytoplasm]. palmitoyl-CoA transport, cytoplasm-ER membrane (reversible), no gene assigned.
- palmitoyl-CoA [cytoplasm] -> palmitoyl-CoA [lipid particle]. palmitoyl-CoA transport, cytoplasm-lipid particle, no gene assigned.
- palmitoyl-CoA [lipid particle] -> palmitoyl-CoA [cytoplasm]. palmitoyl-CoA transport, cytoplasm-lipid particle (reversible), no gene assigned.
- pantetheine 4'-phosphate [cytoplasm] -> pantetheine 4'-phosphate [mitochondrion]. panthetheine 4'-phosphate transport, no gene assigned.
- ATP + H+ + pantetheine 4'-phosphate -> 3'-dephospho-CoA + diphosphate in the mitochondrion. panthetheine-phosphate adenylyltransferase, no gene assigned.
- pantetheine 4'-phosphate [mitochondrion] -> pantetheine 4'-phosphate [cytoplasm]. panthetheine 4'-phosphate transport (reversible), no gene assigned.
- protoporphyrinogen [cytoplasm] -> protoporphyrinogen [mitochondrion]. protoporphyrinogen IX transport, no gene assigned.
- protoporphyrinogen [mitochondrion] -> protoporphyrinogen [cytoplasm]. protoporphyrinogen IX transport (reversible), no gene assigned.
- PRPP [cytoplasm] -> PRPP [mitochondrion]. PRPP transport, no gene assigned.
- PRPP [mitochondrion] -> PRPP [cytoplasm]. PRPP transport (reversible), no gene assigned.
- ATP + pyridoxamine -> ADP + H+ + pyridoxamine 5'-phosphate in the cytoplasm. pyridoxamine kinase, no gene assigned.
- H2O + pyridoxamine 5'-phosphate -> phosphate + pyridoxamine in the cytoplasm. pyridoxamine phosphatase, no gene assigned.
- squalene [cytoplasm] -> squalene [endoplasmic reticulum]. squalene transport, no gene assigned.
- squalene [endoplasmic reticulum] -> squalene [cytoplasm]. squalene transport (reversible), no gene assigned.
- (S)-2,3-epoxysqualene [endoplasmic reticulum] -> (S)-2,3-epoxysqualene [cytoplasm]. squalene-2,3-epoxide transport, no gene assigned.
- (S)-2,3-epoxysqualene [cytoplasm] -> (S)-2,3-epoxysqualene [endoplasmic reticulum]. squalene-2,3-epoxide transport (reversible), no gene assigned.
- tryptophol [cytoplasm] -> tryptophol [extracellular]. tryptophol transport, no gene assigned.
- tryptophol [extracellular] -> tryptophol [cytoplasm]. tryptophol transport (reversible), no gene assigned.
- tryptophol [cytoplasm] -> tryptophol [mitochondrion]. tryptophol transport, no gene assigned.
- tryptophol [mitochondrion] -> tryptophol [cytoplasm]. tryptophol transport (reversible), no gene assigned.
- 9H-xanthine [extracellular] -> 9H-xanthine [cytoplasm]. xanthine transport, no gene assigned.
- 9H-xanthine [cytoplasm] -> 9H-xanthine [extracellular]. xanthine transport (reversible), no gene assigned.
- 14-demethyllanosterol [extracellular] -> 14-demethyllanosterol [cytoplasm]. 14-demethyllanosterol transport, no gene assigned.
- 14-demethyllanosterol [cytoplasm] -> 14-demethyllanosterol [extracellular]. 14-demethyllanosterol transport (reversible), no gene assigned.
- butyrate [extracellular] -> butyrate [cytoplasm]. butyrate (n-C4:0) transport, encoded by AQR1.
- butyrate [cytoplasm] -> butyrate [peroxisome]. butyrate (n-C4:0) transport, cytoplasm-peroxisome, no gene assigned.
- butyrate [peroxisome] -> butyrate [cytoplasm]. butyrate (n-C4:0) transport, cytoplasm-peroxisome (reversible), no gene assigned.
- butyrate [cytoplasm] -> butyrate [extracellular]. butyrate (n-C4:0) transport (reversible), encoded by AQR1.
- hexanoate [extracellular] -> hexanoate [cytoplasm]. hexanoate (n-C6:0) transport, encoded by AQR1.
- hexanoate [cytoplasm] -> hexanoate [peroxisome]. hexanoate (n-C6:0) transport, cytoplasm-peroxisome, no gene assigned.
- hexanoate [peroxisome] -> hexanoate [cytoplasm]. hexanoate (n-C6:0) transport, cytoplasm-peroxisome (reversible), no gene assigned.
- hexanoate [cytoplasm] -> hexanoate [extracellular]. hexanoate (n-C6:0) transport (reversible), encoded by AQR1.
- 1-acylglycerophosphocholine (16:0) + palmitoleoyl-CoA(4-) -> phosphatidylcholine (1-16:0, 2-16:1) + CoA in the mitochondrial membrane. lysoPC acyltransferase (1-16:0, 2-16:1), mitochondrial membrane, no gene assigned.
- phosphatidylcholine (1-16:0, 2-16:1) [mitochondrial membrane] -> phosphatidylcholine (1-16:0, 2-16:1) [endoplasmic reticulum membrane]. phosphatidylcholine (1-16:0, 2-16:1) transport, ER membrane-mitochondrial membrane (reversible), no gene assigned.
- phosphatidylcholine (1-16:0, 2-16:1) [endoplasmic reticulum membrane] -> phosphatidylcholine (1-16:0, 2-16:1) [lipid particle]. phosphatidylcholine (1-16:0, 2-16:1) transport, ER membrane-lipid particle, no gene assigned.
- phosphatidylcholine (1-16:0, 2-16:1) [lipid particle] -> phosphatidylcholine (1-16:0, 2-16:1) [endoplasmic reticulum membrane]. phosphatidylcholine (1-16:0, 2-16:1) transport, ER membrane-lipid particle (reversible), no gene assigned.
- phosphatidylcholine (1-16:0, 2-16:1) [endoplasmic reticulum membrane] -> phosphatidylcholine (1-16:0, 2-16:1) [mitochondrial membrane]. phosphatidylcholine (1-16:0, 2-16:1) transport, ER membrane-mitochondrial membrane, no gene assigned.
- phosphatidylcholine (1-16:0, 2-16:1) [endoplasmic reticulum membrane] -> phosphatidylcholine (1-16:0, 2-16:1) [cell envelope]. phosphatidylcholine (1-16:0, 2-16:1) transport, ER membrane-cell envelope, no gene assigned.
- phosphatidylcholine (1-16:0, 2-16:1) [cell envelope] -> phosphatidylcholine (1-16:0, 2-16:1) [endoplasmic reticulum membrane]. phosphatidylcholine (1-16:0, 2-16:1) transport, ER membrane-cell envelope (reversible), no gene assigned.
- 1-acylglycerophosphocholine (16:0) + oleoyl-CoA -> phosphatidylcholine (1-16:0, 2-18:1) + CoA in the mitochondrial membrane. lysoPC acyltransferase (1-16:0, 2-18:1), mitochondrial membrane, no gene assigned.
- phosphatidylcholine (1-16:0, 2-18:1) [mitochondrial membrane] -> phosphatidylcholine (1-16:0, 2-18:1) [endoplasmic reticulum membrane]. phosphatidylcholine (1-16:0, 2-18:1) transport, ER membrane-mitochondrial membrane (reversible), no gene assigned.
- phosphatidylcholine (1-16:0, 2-18:1) [endoplasmic reticulum membrane] -> phosphatidylcholine (1-16:0, 2-18:1) [lipid particle]. phosphatidylcholine (1-16:0, 2-18:1) transport, ER membrane-lipid particle, no gene assigned.
- phosphatidylcholine (1-16:0, 2-18:1) [lipid particle] -> phosphatidylcholine (1-16:0, 2-18:1) [endoplasmic reticulum membrane]. phosphatidylcholine (1-16:0, 2-18:1) transport, ER membrane-lipid particle (reversible), no gene assigned.
- phosphatidylcholine (1-16:0, 2-18:1) [endoplasmic reticulum membrane] -> phosphatidylcholine (1-16:0, 2-18:1) [mitochondrial membrane]. phosphatidylcholine (1-16:0, 2-18:1) transport, ER membrane-mitochondrial membrane, no gene assigned.
- phosphatidylcholine (1-16:0, 2-18:1) [endoplasmic reticulum membrane] -> phosphatidylcholine (1-16:0, 2-18:1) [cell envelope]. phosphatidylcholine (1-16:0, 2-18:1) transport, ER membrane-cell envelope, no gene assigned.
- phosphatidylcholine (1-16:0, 2-18:1) [cell envelope] -> phosphatidylcholine (1-16:0, 2-18:1) [endoplasmic reticulum membrane]. phosphatidylcholine (1-16:0, 2-18:1) transport, ER membrane-cell envelope (reversible), no gene assigned.
- 1-acylglycerophosphocholine (16:1) + palmitoleoyl-CoA(4-) -> phosphatidylcholine (1-16:1, 2-16:1) + CoA in the mitochondrial membrane. lysoPC acyltransferase (1-16:1, 2-16:1), mitochondrial membrane, no gene assigned.
- phosphatidylcholine (1-16:1, 2-16:1) [mitochondrial membrane] -> phosphatidylcholine (1-16:1, 2-16:1) [endoplasmic reticulum membrane]. phosphatidylcholine (1-16:1, 2-16:1) transport, ER membrane-mitochondrial membrane (reversible), no gene assigned.
- phosphatidylcholine (1-16:1, 2-16:1) [endoplasmic reticulum membrane] -> phosphatidylcholine (1-16:1, 2-16:1) [lipid particle]. phosphatidylcholine (1-16:1, 2-16:1) transport, ER membrane-lipid particle, no gene assigned.
- phosphatidylcholine (1-16:1, 2-16:1) [lipid particle] -> phosphatidylcholine (1-16:1, 2-16:1) [endoplasmic reticulum membrane]. phosphatidylcholine (1-16:1, 2-16:1) transport, ER membrane-lipid particle (reversible), no gene assigned.
- phosphatidylcholine (1-16:1, 2-16:1) [endoplasmic reticulum membrane] -> phosphatidylcholine (1-16:1, 2-16:1) [mitochondrial membrane]. phosphatidylcholine (1-16:1, 2-16:1) transport, ER membrane-mitochondrial membrane, no gene assigned.
- phosphatidylcholine (1-16:1, 2-16:1) [endoplasmic reticulum membrane] -> phosphatidylcholine (1-16:1, 2-16:1) [cell envelope]. phosphatidylcholine (1-16:1, 2-16:1) transport, ER membrane-cell envelope, no gene assigned.
- phosphatidylcholine (1-16:1, 2-16:1) [cell envelope] -> phosphatidylcholine (1-16:1, 2-16:1) [endoplasmic reticulum membrane]. phosphatidylcholine (1-16:1, 2-16:1) transport, ER membrane-cell envelope (reversible), no gene assigned.
- 1-acylglycerophosphocholine (16:1) + oleoyl-CoA -> phosphatidylcholine (1-16:1, 2-18:1) + CoA in the mitochondrial membrane. lysoPC acyltransferase (1-16:1, 2-18:1), mitochondrial membrane, no gene assigned.
- phosphatidylcholine (1-16:1, 2-18:1) [mitochondrial membrane] -> phosphatidylcholine (1-16:1, 2-18:1) [endoplasmic reticulum membrane]. phosphatidylcholine (1-16:1, 2-18:1) transport, ER membrane-mitochondrial membrane (reversible), no gene assigned.
- phosphatidylcholine (1-16:1, 2-18:1) [endoplasmic reticulum membrane] -> phosphatidylcholine (1-16:1, 2-18:1) [lipid particle]. phosphatidylcholine (1-16:1, 2-18:1) transport, ER membrane-lipid particle, no gene assigned.
- phosphatidylcholine (1-16:1, 2-18:1) [lipid particle] -> phosphatidylcholine (1-16:1, 2-18:1) [endoplasmic reticulum membrane]. phosphatidylcholine (1-16:1, 2-18:1) transport, ER membrane-lipid particle (reversible), no gene assigned.
- phosphatidylcholine (1-16:1, 2-18:1) [endoplasmic reticulum membrane] -> phosphatidylcholine (1-16:1, 2-18:1) [mitochondrial membrane]. phosphatidylcholine (1-16:1, 2-18:1) transport, ER membrane-mitochondrial membrane, no gene assigned.
- phosphatidylcholine (1-16:1, 2-18:1) [endoplasmic reticulum membrane] -> phosphatidylcholine (1-16:1, 2-18:1) [cell envelope]. phosphatidylcholine (1-16:1, 2-18:1) transport, ER membrane-cell envelope, no gene assigned.
- phosphatidylcholine (1-16:1, 2-18:1) [cell envelope] -> phosphatidylcholine (1-16:1, 2-18:1) [endoplasmic reticulum membrane]. phosphatidylcholine (1-16:1, 2-18:1) transport, ER membrane-cell envelope (reversible), no gene assigned.
- 1-acylglycerophosphocholine (18:0) + palmitoleoyl-CoA(4-) -> phosphatidylcholine (1-18:0, 2-16:1) + CoA in the mitochondrial membrane. lysoPC acyltransferase (1-18:0, 2-16:1), mitochondrial membrane, no gene assigned.
- phosphatidylcholine (1-18:0, 2-16:1) [mitochondrial membrane] -> phosphatidylcholine (1-18:0, 2-16:1) [endoplasmic reticulum membrane]. phosphatidylcholine (1-18:0, 2-16:1) transport, ER membrane-mitochondrial membrane (reversible), no gene assigned.
- phosphatidylcholine (1-18:0, 2-16:1) [endoplasmic reticulum membrane] -> phosphatidylcholine (1-18:0, 2-16:1) [lipid particle]. phosphatidylcholine (1-18:0, 2-16:1) transport, ER membrane-lipid particle, no gene assigned.
- phosphatidylcholine (1-18:0, 2-16:1) [lipid particle] -> phosphatidylcholine (1-18:0, 2-16:1) [endoplasmic reticulum membrane]. phosphatidylcholine (1-18:0, 2-16:1) transport, ER membrane-lipid particle (reversible), no gene assigned.
- phosphatidylcholine (1-18:0, 2-16:1) [endoplasmic reticulum membrane] -> phosphatidylcholine (1-18:0, 2-16:1) [mitochondrial membrane]. phosphatidylcholine (1-18:0, 2-16:1) transport, ER membrane-mitochondrial membrane, no gene assigned.
- phosphatidylcholine (1-18:0, 2-16:1) [endoplasmic reticulum membrane] -> phosphatidylcholine (1-18:0, 2-16:1) [cell envelope]. phosphatidylcholine (1-18:0, 2-16:1) transport, ER membrane-cell envelope, no gene assigned.